Phytohormone action > abscisic acid > biosynthesis
Spirodela polyrhiza, MapMan bin assignment (PLAZA 5.0)

Identifier: 11.1.1
Parent bin: Phytohormone action > abscisic acid
Child terms with annotated genes: Phytohormone action > abscisic acid > biosynthesis > zeaxanthin epoxidase (ABA1) (1); Phytohormone action > abscisic acid > biosynthesis > neoxanthin synthase (ABA4) (1); Phytohormone action > abscisic acid > biosynthesis > neoxanthin biosynthesis cofactor (NXD1) (2); Phytohormone action > abscisic acid > biosynthesis > neoxanthin cleavage protein (6); Phytohormone action > abscisic acid > biosynthesis > xanthoxin oxidase (ABA2) (4); Phytohormone action > abscisic acid > biosynthesis > xanthoxin oxidase molybdopterin sulfurase (ABA3) (1)

Phytohormone action > abscisic acid > biosynthesis > zeaxanthin epoxidase (ABA1) (1):
Spipo4G0008800

Phytohormone action > abscisic acid > biosynthesis > neoxanthin synthase (ABA4) (1):
- Spipo0G0138200

Phytohormone action > abscisic acid > biosynthesis > neoxanthin biosynthesis cofactor (NXD1) (2):
- Spipo0G0036300
- Spipo0G0036400

Phytohormone action > abscisic acid > biosynthesis > neoxanthin cleavage protein (6):
Spipo11G0059000, Spipo13G0042400, Spipo1G0017600, Spipo5G0039400, Spipo8G0028800, Spipo8G0028900

Phytohormone action > abscisic acid > biosynthesis > xanthoxin oxidase (ABA2) (4):
- Spipo22G0006000
- Spipo22G0006100
- Spipo22G0006300
- Spipo22G0006400

Phytohormone action > abscisic acid > biosynthesis > xanthoxin oxidase molybdopterin sulfurase (ABA3) (1):
- Spipo0G0041400
